A KEGG organism pathway
Organism: Maylandia zebra (zebra mbuna) (Eukaryotes > Animals > Fishes > other Teleostei)
Projected from a reference pathway through KEGG orthologs, so not all of it need apply to this organism.

## Genes
  pop1 (101473147): ribonucleases P/MRP protein subunit POP1 [K01164; EC 3.1.26.5]
  112433792: 18S ribosomal RNA [K01979]
  112434300: 18S ribosomal RNA [K01979]
  143413800: 28S ribosomal RNA [K01982]
  143416276: 28S ribosomal RNA [K01982]
  143416278: 28S ribosomal RNA [K01982]
  112433535: 5.8S ribosomal RNA [K01986]
  112433796: 5.8S ribosomal RNA [K01986]
  112433994: 5.8S ribosomal RNA [K01986]
  112433995: 5.8S ribosomal RNA [K01986]
  112434169: 5.8S ribosomal RNA [K01986]
  112434295: 5.8S ribosomal RNA [K01986]
  112434569: 5.8S ribosomal RNA [K01986]
  143412535: 5.8S ribosomal RNA [K01986]
  143413790: 5.8S ribosomal RNA [K01986]
  143416370: 5.8S ribosomal RNA [K01986]
  143416414: 5.8S ribosomal RNA [K01986]
  143419253: 5.8S ribosomal RNA [K01986]
  143421903: 5.8S ribosomal RNA [K01986]
  csnk2a2b (101465804): casein kinase II subunit alpha' [K03097; EC 2.7.11.1]
  csnk2a4 (101473264): casein kinase II subunit alpha [K03097; EC 2.7.11.1]
  101475794: casein kinase II subunit alpha' [K03097; EC 2.7.11.1]
  101475997: casein kinase II subunit alpha [K03097; EC 2.7.11.1]
  csnk2b (101472534): casein kinase II subunit beta isoform X1 [K03115]
  101474806: casein kinase II subunit beta [K03115]
  eif6 (101473050): eukaryotic translation initiation factor 6 [K03264]
  pop5 (101473550): ribonuclease P/MRP protein subunit POP5 [K03537; EC 3.1.26.5]
  pop4 (101486265): ribonuclease P protein subunit p29 [K03538; EC 3.1.26.5]
  rpp30 (101470266): ribonuclease P protein subunit p30 [K03539; EC 3.1.26.5]
  drosha (101476534): ribonuclease 3 isoform X1 [K03685; EC 3.1.26.3]
  gtpbp4 (101477838): nucleolar GTP-binding protein 1 [K06943]
  riok1 (101487538): serine/threonine-protein kinase RIO1 [K07178; EC 2.7.11.1]
  riok2 (101465821): serine/threonine-protein kinase RIO2 [K07179; EC 2.7.11.1]
  nmd3 (101473188): 60S ribosomal export protein NMD3 [K07562]
  ran (101467159): GTP-binding nuclear protein Ran [K07936]
  rcl1 (101484619): RNA 3'-terminal phosphate cyclase-like protein isoform X1 [K11108]
  gar1 (101486024): H/ACA ribonucleoprotein complex subunit 1 [K11128]
  nhp2 (101483793): H/ACA ribonucleoprotein complex subunit 2 [K11129]
  nop10 (101487410): H/ACA ribonucleoprotein complex subunit 3 [K11130]
  dkc1 (101484116): H/ACA ribonucleoprotein complex subunit 4 [K11131; EC 5.4.99.-]
  nob1 (101476480): RNA-binding protein NOB1 isoform X1 [K11883]
  112435544: RNA-binding protein NOB1-like [K11883]
  xrn1 (101463778): 5'-3' exoribonuclease 1 isoform X1 [K12618; EC 3.1.13.-]
  xrn2 (101473736): 5'-3' exoribonuclease 2 [K12619; EC 3.1.13.-]
  snu13b (101484437): NHP2-like protein 1 [K12845]
  rexo2 (101470708): oligoribonuclease, mitochondrial [K13288; EC 3.1.-.-]
  112429929: oligoribonuclease, mitochondrial-like [K13288; EC 3.1.-.-]
  nxf1a (101464671): nuclear RNA export factor 1 isoform X1 [K14284]
  nxt2 (101471323): NTF2-related export protein 2 [K14285]
  xpo1a (101465880): exportin-1 [K14290]
  xpo1b (101480205): exportin-1 isoform X1 [K14290]
  111500979: small nucleolar RNA U3 [K14483]
  111500980: small nucleolar RNA U3 [K14483]
  111500981: small nucleolar RNA U3 [K14483]
  111500985: small nucleolar RNA U3 [K14483]
  111500986: small nucleolar RNA U3 [K14483]
  111501282: small nucleolar RNA U3 [K14483]
  112435063: small nucleolar RNA U3 [K14483]
  nat10 (101479295): RNA cytidine acetyltransferase [K14521; EC 2.3.1.-]
  rpp38 (101467203): ribonuclease P protein subunit p38 [K14523; EC 3.1.26.5]
  106674462: ribonuclease P protein subunit p38 [K14523; EC 3.1.26.5]
  rpp25l (101467860): ribonuclease P protein subunit p25-like protein [K14525; EC 3.1.26.5]
  101470544: ribonuclease P protein subunit p25-like [K14525; EC 3.1.26.5]
  101479391: ribonuclease P protein subunit p25-like protein [K14525; EC 3.1.26.5]
  rpp25a (112435077): ribonuclease P protein subunit p25-like protein [K14525; EC 3.1.26.5]
  143419505: ribonuclease P protein subunit p25-like protein [K14525; EC 3.1.26.5]
  pop7 (101486199): ribonuclease P protein subunit p20 [K14527; EC 3.1.26.5]
  112432574: ribonuclease P protein subunit p20-like [K14527; EC 3.1.26.5]
  rpp40 (101481437): ribonuclease P protein subunit p40 [K14530; EC 3.1.26.5]
  efl1 (101470465): elongation factor-like GTPase 1 [K14536; EC 3.6.5.-]
  gnl2 (101482419): LOW QUALITY PROTEIN: nucleolar GTP-binding protein 2 [K14537]
  112435573: nucleolar GTP-binding protein 2-like [K14537]
  143418329: nuclear GTP-binding protein [K14537]
  gnl3 (101482669): guanine nucleotide-binding protein-like 3 [K14538]
  gnl3l (101487740): guanine nucleotide-binding protein-like 3-like protein [K14538]
  112431698: guanine nucleotide-binding protein-like 3 [K14538]
  lsg1 (101478423): large subunit GTPase 1 homolog [K14539; EC 3.6.1.-]
  nol6 (101468453): nucleolar protein 6 [K14544]
  rrp7a (101477038): ribosomal RNA-processing protein 7 homolog A [K14545]
  wdr43 (101472569): WD repeat-containing protein 43 [K14546]
  utp4 (101487953): U3 small nucleolar RNA-associated protein 4 homolog [K14548]
  utp15 (101467857): U3 small nucleolar RNA-associated protein 15 homolog [K14549]
  heatr1 (101487414): HEAT repeat-containing protein 1 [K14550]
  wdr75 (101483219): WD repeat-containing protein 75 isoform X1 [K14552]
  utp18 (101473546): U3 small nucleolar RNA-associated protein 18 homolog [K14553]
  wdr36 (101474435): WD repeat-containing protein 36 [K14554]
  tbl3 (101474429): transducin beta-like protein 3 [K14555]
  wdr3 (101481037): WD repeat-containing protein 3 [K14556]
  utp6 (101486369): U3 small nucleolar RNA-associated protein 6 homolog [K14557]
  pwp2h (101480718): periodic tryptophan protein 2 homolog [K14558]
  mphosph10 (101464659): U3 small nucleolar ribonucleoprotein protein MPP10 [K14559]
  imp3 (101480942): U3 small nucleolar ribonucleoprotein protein IMP3 [K14560]
  imp4 (101472237): U3 small nucleolar ribonucleoprotein protein IMP4 [K14561]
  fbl (101469813): rRNA 2'-O-methyltransferase fibrillarin [K14563; EC 2.1.1.-]
  nop56 (101487810): nucleolar protein 56 [K14564]
  nop58 (101488093): nucleolar protein 58 isoform X1 [K14565]
  fcf1 (101478071): rRNA-processing protein FCF1 homolog isoform X1 [K14566]
  si:dkey-251i10.3 (101474390): U3 small nucleolar RNA-associated protein 14 homolog A [K14567]
  emg1 (101473610): ribosomal RNA small subunit methyltransferase NEP1 [K14568; EC 2.1.1.260]
  bms1 (101471642): ribosome biogenesis protein BMS1 homolog [K14569]
  rexo1 (101464613): RNA exonuclease 1 homolog isoform X1 [K14570; EC 3.1.-.-]
  rexo5 (101471931): RNA exonuclease 5 [K14570; EC 3.1.-.-]
  zgc:152968 (101478125): RNA exonuclease 1 homolog isoform X1 [K14570; EC 3.1.-.-]
  nvl (101475328): nuclear valosin-containing protein-like isoform X1 [K14571]
  mdn1 (101467325): midasin isoform X1 [K14572]
  rbm28 (101477569): RNA-binding protein 28 [K14573]
  sbds (101477252): ribosome maturation protein SBDS [K14574]
  afg2a (101484059): spermatogenesis-associated protein 5 isoform X1 [K14575]
  ak6 (101474230): adenylate kinase isoenzyme 6 [K18532; EC 2.7.4.3]

Name of this pathway: Ribosome biogenesis in eukaryotes - Maylandia zebra (zebra mbuna)
KEGG pathway mze03008
Class: Genetic Information Processing > Translation
